Menaquinone biosynthesis in Aliiroseovarius crassostreae S044

Genome GCF_025137635.1 (Alphaproteobacteria); 6 of 12 orthologous groups present.

- MenH, 2-succinyl-6-hydroxy-2,4-cyclohexadiene-1-carboxylate synthase (COG0596; EC 4.2.99.20): K3J57_RS00595 (WP_259796680.1, 309 aa), K3J57_RS02605 (WP_259796970.1, 275 aa), K3J57_RS03615 (WP_259797151.1, 253 aa), K3J57_RS04480 (WP_259797271.1, 252 aa), K3J57_RS04485 (WP_259797273.1, 236 aa), K3J57_RS09950 (WP_259795644.1, 274 aa), K3J57_RS11050 (WP_259795867.1, 279 aa), K3J57_RS11065 (WP_259795871.1, 268 aa), K3J57_RS13990 (WP_259794963.1, 328 aa), K3J57_RS14560 (WP_259776231.1, 275 aa)
- MenE/FadK, O-succinylbenzoic acid-CoA ligase (COG0318; EC 6.2.1.26): K3J57_RS03695 (WP_259797169.1, 546 aa), K3J57_RS03825 (WP_259797189.1, 507 aa), K3J57_RS04120 (WP_259797220.1, 509 aa), K3J57_RS09920 (WP_259795637.1, 630 aa), K3J57_RS15315 (WP_259797946.1, 529 aa)
- FadM, 1,4-dihydroxy-2-naphthoyl-CoA hydrolase (COG0824; EC 3.1.2.28): K3J57_RS00530 (WP_259796676.1, 191 aa), K3J57_RS03095 (WP_259797050.1, 144 aa), K3J57_RS05670 (WP_259794385.1, 167 aa), K3J57_RS06515 (WP_259797592.1, 474 aa), K3J57_RS08305 (WP_259795379.1, 481 aa), K3J57_RS08850 (WP_259790841.1, 126 aa)
- MenA, 1,4-dihydroxy-2-naphthoate polyprenyltransferase (COG1575; EC 2.5.1.74): K3J57_RS14250 (WP_259792663.1, 305 aa)
- Add, 6-amino-6-deoxyfutalosine deaminase (COG1816; EC 3.5.4.40): K3J57_RS03675 (WP_259794079.1, 330 aa)
- MtnN, Futalosine hydrolase (COG0775; EC 3.2.2.26): K3J57_RS14730 (WP_259774934.1, 492 aa)
Not found in this genome: MenF (COG1169), MenD (COG1165), MenC (COG1441), MenB (COG0447), MqnA (COG1427), MqnD (COG2107)
